# Quorum sensing - Maribacter cobaltidurans
KEGG pathway marb02024
Organism: Maribacter cobaltidurans (Prokaryotes > Bacteria > Bacteroidota > Maribacter)
The steps and any description are KEGG's general ones. This genome's genes are matched to them by orthology.
Class: Cellular Processes > Cellular community - prokaryotes

Quorum sensing (QS) is a regulatory system that allows bacteria to share information about cell density and adjust gene expression accordingly. All QS bacteria produce and release chemical signal molecules called autoinducers (AIs) that increase in concentration as a function of cell density. The most commonly studied AIs belong to one of the following three categories: acylated homoserine lactones, also referred to as AI-1, used by Gram-negative bacteria; peptide signals, used by Gram-positive bacteria; and AI-2, used by both Gram-negative and Gram-positive bacteria. QS can be divided into at least 4 steps: production of AIs by the bacterial cell; release of AIs, either actively or passively, into the surrounding environment; recognition of AIs by specific receptors; and leading to changes in gene regulation once they exceed a threshold concentration. The processes controlled by QS include virulence, competence, conjugation, antibiotic production, motility, sporulation, and biofilm formation.

Genes
* CJ263_14260: anthranilate synthase component I [K01657; EC 4.1.3.27]
* CJ263_14255: aminodeoxychorismate/anthranilate synthase component II [K01658; EC 4.1.3.27]
* CJ263_11625: response regulator [K20264]
* CJ263_07610: MBL fold metallo-hydrolase [K13075; EC 3.1.1.81]
* CJ263_08255: hypothetical protein [K20276]
* CJ263_00755: transporter [K20276]
* CJ263_01970: hypothetical protein [K20276]
* CJ263_17555: long-chain fatty acid--CoA ligase [K01897; EC 6.2.1.3]
* ribD (CJ263_18020): riboflavin biosynthesis protein RibD [K11752; EC 3.5.4.26, 1.1.1.193]
* CJ263_13665: hypothetical protein [K18139]
* CJ263_05685: RND transporter [K18139]
* CJ263_18560: hypothetical protein [K11031]
* CJ263_14755: membrane protein insertase YidC [K03217]
* CJ263_02885: protein translocase subunit SecDF [K12257]
* secE (CJ263_14360): preprotein translocase subunit SecE [K03073]
* secG (CJ263_10860): preprotein translocase subunit SecG [K03075]
* CJ263_03510: preprotein translocase subunit SecY [K03076]
* yajC (CJ263_02130): preprotein translocase subunit YajC [K03210]
* secA (CJ263_01680): preprotein translocase subunit SecA [K03070; EC 7.4.2.8]
* CJ263_14640: signal recognition particle-docking protein FtsY [K03110]
* CJ263_03375: signal recognition particle protein [K03106; EC 3.6.5.4]
